Organism: Sulfitobacter alexandrii. Proteins placed by automatic annotation (unreviewed entries).

Member: thymidylate synthase (FAD) (EC 2.1.1.148). Genes: thyX (BOO69_05380, A0A1J0WFL2)
  dUMP + (6R)-5,10-methylene-5,6,7,8-tetrahydrofolate + NADPH + H(+) = dTMP + (6S)-5,6,7,8-tetrahydrofolate + NADP(+) [RHEA:29043]

Pathway: dTTP biosynthesis (pyrimidine metabolism) in Sulfitobacter alexandrii.
